Alanine and Aspartate Metabolism in Maribius pelagius DSM 26893
Subsystem of EMBL GEMs Maribius pelagius DSM 26893, a genome-scale metabolic model of Maribius pelagius DSM 26893. It holds 5 reactions and 7 genes.
The model file names no subsystems; reactions are grouped by the subsystem or pathway that their identifiers have in BiGG, VMH, KEGG or MetaCyc, so a group may be only a fragment of its pathway.

1. Alanine racemase (ALAR), EC 5.1.1.1
   L-Alanine <=> D-Alanine  (cytosol)
   Genes: WP_091845376.1

2. L-alanine transaminase (ALATA_L), EC 2.6.1.2
   2-Oxoglutarate + L-Alanine <=> L-Glutamate + Pyruvate  (cytosol)
   Genes: WP_091846093.1

3. Aspartate transaminase (ASPTA), EC 2.6.1.1
   2-Oxoglutarate + L-Aspartate <=> L-Glutamate + Oxaloacetate  (cytosol)
   Genes: WP_091843812.1 or WP_091844889.1 or WP_091845422.1

4. E L-alanine-alpha-keto acid aminotransferase (ASPTA6), EC 2.6.1.12
   L-Alanine + Oxaloacetate <=> L-Aspartate + Pyruvate  (cytosol)
   Genes: WP_091846383.1

5. L-asparaginase (ASNN), EC 3.5.1.38
   L-Asparagine + H2O => L-Aspartate + Ammonium  (cytosol)
   Genes: WP_091844651.1

Genes: WP_091845376.1, WP_091846093.1, WP_091844651.1, WP_091843812.1, WP_091844889.1, WP_091845422.1, WP_091846383.1